Organism: Sedimentibacter saalensis. Proteins placed by automatic annotation (unreviewed entries).

Sub-pathway: CoA from (R)-pantothenate
Step 1 of 5: pantothenate kinase (EC 2.7.1.33). Genes: coaX (LY60_02953, A0A562J5D5)
  (R)-pantothenate + ATP = (R)-4'-phosphopantothenate + ADP + H(+) [RHEA:16373]
Step 4 of 5: pantetheine-phosphate adenylyltransferase (EC 2.7.7.3). Genes: coaD (LY60_02254, A0A562JAF9)
  (R)-4'-phosphopantetheine + ATP + H(+) = 3'-dephospho-CoA + diphosphate [RHEA:19801]
Step 5 of 5: dephospho-CoA kinase (EC 2.7.1.24). Genes: coaE (LY60_01748, A0A562JB70)
  3'-dephospho-CoA + ATP = ADP + CoA + H(+) [RHEA:18245]

Pathway: coenzyme A biosynthesis (cofactor biosynthesis) in Sedimentibacter saalensis.
